A KEGG organism pathway
Organism: Pradoshia sp. D12 (Prokaryotes > Bacteria > Bacilli > Pradoshia)
Derived from the reference map by orthology, which does not show that the pathway is active here.

Reaction sequence 1:
1. L-Arginine => Agmatine. L-Arginine <=> Agmatine + CO2 (R00566, EC 4.1.1.19). Catalysed by arginine decarboxylase: F7984_05180.
2. Agmatine => Putrescine. Agmatine + H2O <=> Putrescine + Urea (R01157, EC 3.5.3.11). Catalysed by agmatinase: speB (F7984_18220).
3. New starting compound: S-Adenosyl-L-methionine => S-Adenosylmethioninamine. S-Adenosyl-L-methionine + H+ <=> S-Adenosylmethioninamine + CO2 (R00178, EC 4.1.1.50). Catalysed by S-adenosylmethionine decarboxylase: F7984_15100.
4. S-Adenosylmethioninamine + Putrescine => Spermidine. S-Adenosylmethioninamine + Putrescine <=> 5'-Methylthioadenosine + Spermidine (R01920, EC 2.5.1.16). Catalysed by spermidine synthase: speE (F7984_05185), speE (F7984_18225).

Reaction sequence 2:
1. L-Ornithine <=> L-Glutamate 5-semialdehyde. L-Ornithine + 2-Oxoglutarate <=> L-Glutamate 5-semialdehyde + L-Glutamate (R00667, EC 2.6.1.13). Catalysed by ornithine--oxo-acid transaminase: F7984_16160.
2. L-Glutamate 5-semialdehyde <=> (S)-1-Pyrroline-5-carboxylate. L-Glutamate 5-semialdehyde <=> (S)-1-Pyrroline-5-carboxylate + H2O (R03314). Non-enzymatic.
3. (S)-1-Pyrroline-5-carboxylate <=> L-Proline. L-Proline + NAD+ <=> (S)-1-Pyrroline-5-carboxylate + NADH + H+ (R01248, EC 1.5.1.2). Catalysed by pyrroline-5-carboxylate reductase: proC (F7984_09745), proC (F7984_12770). Alternatively: L-Proline + NADP+ <=> (S)-1-Pyrroline-5-carboxylate + NADPH + H+ (R01251, EC 1.5.1.2). Catalysed by pyrroline-5-carboxylate reductase: proC.
4. L-Proline => (S)-1-Pyrroline-5-carboxylate. L-Proline + Quinone <=> (S)-1-Pyrroline-5-carboxylate + Hydroquinone (R01253, EC 1.5.5.2). Catalysed by proline dehydrogenase: F7984_12710.

Further reactions:
- N4-Acetylaminobutanal => 4-Acetamidobutanoate. N4-Acetylaminobutanal + NAD+ + H2O <=> 4-Acetamidobutanoate + NADH + H+ (R05050, EC 1.2.1.3). Catalysed by aldehyde dehydrogenase (NAD+): F7984_07745, F7984_10235.
- L-Glutamate 5-semialdehyde => L-Glutamate. L-Glutamate 5-semialdehyde + NADP+ + H2O <=> L-Glutamate + NADPH + H+ (R13148, EC 1.2.1.88). Catalysed by 1-pyrroline-5-carboxylate dehydrogenase: pruA (F7984_01935).
- 4-Guanidinobutanamide => 4-Guanidinobutanoate. 4-Guanidinobutanamide + H2O <=> 4-Guanidinobutanoate + Ammonia (R03180, EC 3.5.1.4). Catalysed by amidase: F7984_08040.
- 4-Aminobutyraldehyde => 4-Aminobutanoate. 4-Aminobutyraldehyde + NADP+ + H2O <=> 4-Aminobutanoate + NADPH + H+ (R01986, EC 1.2.1.3). Catalysed by aldehyde dehydrogenase (NAD+): F7984_07745, F7984_10235.
- 4-Aminobutyraldehyde => 4-Aminobutanoate. 4-Aminobutyraldehyde + NAD+ + H2O <=> 4-Aminobutanoate + NADH + H+ (R02549, EC 1.2.1.3). Catalysed by aldehyde dehydrogenase (NAD+): F7984_07745, F7984_10235.
- Agmatine => N1-[(S)-3-amino-3-carboxypropyl]agmatine. N1-[(S)-3-amino-3-carboxypropyl]agmatine + NADP+ + H2O <=> Agmatine + L-Aspartate 4-semialdehyde + NADPH + H+ (R13291, EC 1.5.1.55). Catalysed by carboxyaminopropylagmatine dehydrogenase: F7984_05190.
- N1-[(S)-3-amino-3-carboxypropyl]agmatine => N1-(3-Aminopropyl)agmatine. N1-[(S)-3-amino-3-carboxypropyl]agmatine <=> N1-(3-Aminopropyl)agmatine + CO2 (R13284, EC 4.1.1.127). Catalysed by carboxyaminopropylagmatine decarboxylase: nspC (F7984_05195).
- Creatinine => N-Methylhydantoin. Creatinine + H2O <=> N-Methylhydantoin + Ammonia (R02922, EC 3.5.4.21). Catalysed by cytosine/creatinine deaminase: codA (F7984_03235).
- L-Glutamate 5-semialdehyde => L-Glutamate. L-Glutamate 5-semialdehyde + NAD+ + H2O <=> L-Glutamate + NADH + H+ (R00245, EC 1.2.1.88). Catalysed by 1-pyrroline-5-carboxylate dehydrogenase: pruA.
- (S)-1-Pyrroline-5-carboxylate => L-Glutamate. (S)-1-Pyrroline-5-carboxylate + NAD+ + 2 H2O <=> L-Glutamate + NADH + H+ (R00707, EC 1.2.1.88). Catalysed by 1-pyrroline-5-carboxylate dehydrogenase: pruA.
- L-Proline => Hydroxyproline. L-Proline + 2-Oxoglutarate + Oxygen <=> Hydroxyproline + Succinate + CO2 (R01252, EC 1.14.11.2). Catalysed by prolyl 4-hydroxylase: F7984_08770.
- L-1-Pyrroline-3-hydroxy-5-carboxylate => Hydroxyproline. Hydroxyproline + NAD+ <=> L-1-Pyrroline-3-hydroxy-5-carboxylate + NADH + H+ (R03291, EC 1.5.1.2). Catalysed by pyrroline-5-carboxylate reductase: proC.
- L-1-Pyrroline-3-hydroxy-5-carboxylate => Hydroxyproline. Hydroxyproline + NADP+ <=> L-1-Pyrroline-3-hydroxy-5-carboxylate + NADPH + H+ (R03293, EC 1.5.1.2). Catalysed by pyrroline-5-carboxylate reductase: proC.
- L-4-Hydroxyglutamate semialdehyde => L-erythro-4-Hydroxyglutamate. L-erythro-4-Hydroxyglutamate + NADH + H+ <=> L-4-Hydroxyglutamate semialdehyde + NAD+ + H2O (R05051, EC 1.2.1.88). Catalysed by 1-pyrroline-5-carboxylate dehydrogenase: pruA.
- L-erythro-4-Hydroxyglutamate => (4R)-4-Hydroxy-2-oxoglutarate. L-erythro-4-Hydroxyglutamate + 2-Oxoglutarate <=> (4R)-4-Hydroxy-2-oxoglutarate + L-Glutamate (R05052, EC 2.6.1.1). Catalysed by aspartate aminotransferase: F7984_11340.
- L-erythro-4-Hydroxyglutamate => (4R)-4-Hydroxy-2-oxoglutarate. D-Aspartate + (4R)-4-Hydroxy-2-oxoglutarate <=> Oxaloacetate + L-erythro-4-Hydroxyglutamate (R05053, EC 2.6.1.21). Catalysed by D-alanine transaminase: dat (F7984_15540).
- L-1-Pyrroline-3-hydroxy-5-carboxylate => L-erythro-4-Hydroxyglutamate. L-1-Pyrroline-3-hydroxy-5-carboxylate + NAD+ + 2 H2O <=> L-erythro-4-Hydroxyglutamate + NADH + H+ (R04444, EC 1.2.1.88). Catalysed by 1-pyrroline-5-carboxylate dehydrogenase: pruA.
- L-1-Pyrroline-3-hydroxy-5-carboxylate => L-erythro-4-Hydroxyglutamate. L-1-Pyrroline-3-hydroxy-5-carboxylate + NADP+ + 2 H2O <=> L-erythro-4-Hydroxyglutamate + NADPH + H+ (R04445, EC 1.2.1.88). Catalysed by 1-pyrroline-5-carboxylate dehydrogenase: pruA.
- Peptide => L-Proline. Peptide + H2O <=> L-Proline + Peptide (R00135, EC 3.4.11.5). Catalysed by proline iminopeptidase: F7984_01770, F7984_04290, F7984_14685.

Compounds on the reference map, across all species:
Peptide; S-Adenosyl-L-methionine; Pyruvate; L-Glutamate; Glyoxylate; L-Arginine; L-Ornithine; Urea; Putrescine; L-Proline; Agmatine; Sarcosine; p-Coumaroyl-CoA; Creatine; Spermidine; 4-Aminobutanoate; Feruloyl-CoA; 5-Aminopentanoate; N-Carbamoylputrescine; L-Aspartate 4-semialdehyde; Nitric oxide; 4-Aminobutyraldehyde; Guanidinoacetate; Spermine; D-Proline; Creatinine; Homocarnosine; 1,3-Diaminopropane; 4-Guanidinobutanoate; N-Carbamoylsarcosine; 5-Amino-2-oxopentanoic acid; S-Adenosylmethioninamine; Hydroxyproline; L-Glutamate 5-semialdehyde; N-Acetyl-L-glutamate 5-semialdehyde; Nopaline; Phosphocreatine; N-Methylhydantoin; 4-Guanidinobutanal; N-Acetylputrescine; 4-Acetamidobutanoate; 4-Guanidinobutanamide; Phosphoguanidinoacetate; L-Glutamyl 5-phosphate; N2-Succinyl-L-arginine; Norspermidine; N2-Succinyl-L-ornithine; 1-Pyrroline-2-carboxylate; 5-Guanidino-2-oxopentanoate; (S)-1-Pyrroline-5-carboxylate; Octopine; L-1-Pyrroline-3-hydroxy-5-carboxylate; trans-3-Hydroxy-L-proline; N-Succinyl-L-glutamate; N-Succinyl-L-glutamate 5-semialdehyde; N(omega)-Hydroxyarginine; N4-Acetylaminobutanal; L-4-Hydroxyglutamate semialdehyde; L-Arginine phosphate; (4R)-4-Hydroxy-2-oxoglutarate; L-erythro-4-Hydroxyglutamate; Feruloylputrescine; gamma-L-Glutamylputrescine; gamma-Glutamyl-gamma-aminobutyraldehyde; 4-(L-gamma-Glutamylamino)butanoate; Carboxyspermidine; Carboxynorspermidine; p-Coumaroylputrescine; cis-3-Hydroxy-L-proline; N1-(3-Aminopropyl)agmatine; N1-[(S)-3-amino-3-carboxypropyl]agmatine

This pathway is Arginine and proline metabolism - Pradoshia sp. D12.
KEGG pathway prd00330
Class: Metabolism > Amino acid metabolism

Modules complete in this genome:
- Polyamine biosynthesis, arginine => agmatine => putrescine => spermidine (M00133)
- Proline degradation, proline => glutamate (M00970)
- Proline metabolism (M00972)

Related pathways:
- Citrate cycle (TCA cycle); Arginine biosynthesis; Alanine, aspartate and glutamate metabolism; Glycine, serine and threonine metabolism; Cysteine and methionine metabolism; Lysine degradation; beta-Alanine metabolism; D-Amino acid metabolism; Glutathione metabolism; Glyoxylate and dicarboxylate metabolism; Butanoate metabolism; Pantothenate and CoA biosynthesis
